# DNA replication - Drosophila simulans
KEGG pathway dsi03030
Organism: Drosophila simulans (Eukaryotes > Animals > Insects > Diptera)
Derived from the reference map by orthology, which does not show that the pathway is active here.
Class: Genetic Information Processing > Replication and repair

[Genes]
Dsim_GD20303 (Dsimw501_GD20303): uncharacterized protein [K03111]
Dsim_GD28346 (Dsimw501_GD28346): uncharacterized protein [K03469; EC 3.1.26.4]
Dsim_GD20882 (Dsimw501_GD20882): uncharacterized protein [K07466]
Dsim_mus209 (Dsimw501_GD25292): mus209 [K04802]
Dsim_GD21742 (Dsimw501_GD21742): uncharacterized protein, isoform A [K04802]
Dsim_GD16967 (Dsimw501_GD16967): uncharacterized protein, isoform A [K10742; EC 5.6.2.3, 3.1.-.-]
Dsim_GD25512 (Dsimw501_GD25512): uncharacterized protein [K04799; EC 3.1.-.-]
Dsim_GD19968 (Dsimw501_GD19968): uncharacterized protein [K02320; EC 2.7.7.7]
Dsim_GD15188 (Dsimw501_GD15188): uncharacterized protein [K02321]
Dsim_GD14084 (Dsimw501_GD14084): uncharacterized protein [K02684; EC 2.7.7.102]
Dsim_GD12199 (Dsimw501_GD12199): uncharacterized protein [K02685]
Dsim_GD12524 (Dsimw501_GD12524): uncharacterized protein [K02327; EC 2.7.7.7]
Dsim_GD13645 (Dsimw501_GD13645): uncharacterized protein [K02328]
Dsim_GD21967 (Dsimw501_GD21967): uncharacterized protein [K03504]
Dsim_GD21012 (Dsimw501_GD21012): uncharacterized protein [K02324; EC 2.7.7.7]
Dsim_GD13171 (Dsimw501_GD13171): uncharacterized protein, isoform A [K02325; EC 2.7.7.7]
Dsim_GD23542 (Dsimw501_GD23542): uncharacterized protein [K02326; EC 2.7.7.7]
Dsim_GD11667 (Dsimw501_GD11667): uncharacterized protein [K03506; EC 2.7.7.7]
Dsim_GD18528 (Dsimw501_GD18528): uncharacterized protein [K02540; EC 5.6.2.3]
Dsim_Mcm3 (Dsimw501_GD16722): minichromosome maintenance 3 [K02541; EC 5.6.2.3]
Dsim_GD29100 (Dsimw501_GD29100): uncharacterized protein [K02212; EC 5.6.2.3]
Dsim_GD18709 (Dsimw501_GD18709): uncharacterized protein [K02209; EC 5.6.2.3]
Dsim_GD16811 (Dsimw501_GD16811): uncharacterized protein [K02542; EC 5.6.2.3]
Dsim_GD14135 (Dsimw501_GD14135): uncharacterized protein [K02210; EC 5.6.2.3]
Dsim_GD21666 (Dsimw501_GD21666): uncharacterized protein [K10739]
Dsim_GD15982 (Dsimw501_GD15982): uncharacterized protein [K10740]
Dsim_GD19753 (Dsimw501_GD19753): uncharacterized protein [K10754]
Dsim_GD15662 (Dsimw501_GD15662): uncharacterized protein [K10755]
Dsim_GD13291 (Dsimw501_GD13291): uncharacterized protein [K10755]
Dsim_GD22189 (Dsimw501_GD22189): uncharacterized protein [K10756]
Dsim_GD23698 (Dsimw501_GD23698): uncharacterized protein [K10756]
Dsim_GD22959 (Dsimw501_GD22959): uncharacterized protein [K10743; EC 3.1.26.4]
Dsim_GD17137 (Dsimw501_GD17137): uncharacterized protein [K10744]
Dsim_GD25458 (Dsimw501_GD25458): uncharacterized protein [K10745]
